Organism: Targowskia paracuniculus. Proteins placed by automatic annotation (unreviewed entries).

Sub-pathway: 2-oxobutanoate from L-threonine
Step 1 of 1: threonine ammonia-lyase (EC 4.3.1.19). Genes: ilvA (B0187_00545, A0A1T0AVV0)
  L-threonine = 2-oxobutanoate + NH4(+) [RHEA:22108]

Sub-pathway: L-isoleucine from 2-oxobutanoate
Step 1 of 4: acetolactate synthase (EC 2.2.1.6). Genes: B0187_01605 (A0A1T0AUY2), B0187_00265 (A0A1T0AUZ7), B0187_01610 (A0A1T0AV19)
  2 pyruvate + H(+) = (2S)-2-acetolactate + CO2 [RHEA:25249]
Step 2 of 4: ketol-acid reductoisomerase (NADP(+)) (EC 1.1.1.86); ketol-acid reductoisomerase [NAD(P)(+)] (EC 1.1.1.383). Genes: ilvC (B0187_00330, A0A1T0AV79)
  (2R)-2,3-dihydroxy-3-methylbutanoate + NADP(+) = (2S)-2-acetolactate + NADPH + H(+) [RHEA:22068]
  (2R,3R)-2,3-dihydroxy-3-methylpentanoate + NADP(+) = (S)-2-ethyl-2-hydroxy-3-oxobutanoate + NADPH + H(+) [RHEA:13493]
Step 3 of 4: dihydroxy-acid dehydratase (EC 4.2.1.9). Genes: ilvD (B0187_00255, A0A1T0AWD8)
  (2R)-2,3-dihydroxy-3-methylbutanoate = 3-methyl-2-oxobutanoate + H2O [RHEA:24809]
  (2R,3R)-2,3-dihydroxy-3-methylpentanoate = (S)-3-methyl-2-oxopentanoate + H2O [RHEA:27694]
Step 4 of 4: branched-chain-amino-acid transaminase (EC 2.6.1.42). Genes: B0187_09900 (A0A1T0AMG0)
  L-leucine + 2-oxoglutarate = 4-methyl-2-oxopentanoate + L-glutamate [RHEA:18321]
  L-valine + 2-oxoglutarate = 3-methyl-2-oxobutanoate + L-glutamate [RHEA:24813]
  L-isoleucine + 2-oxoglutarate = (S)-3-methyl-2-oxopentanoate + L-glutamate [RHEA:24801]

Pathway: L-isoleucine biosynthesis (amino-acid biosynthesis) in Targowskia paracuniculus.
